Chloroalkane and chloroalkene degradation - Bacillus tropicus
KEGG pathway btro00625
Organism: Bacillus tropicus (Prokaryotes > Bacteria > Bacilli > Bacillus)
Projected from a reference pathway through KEGG orthologs, so not all of it need apply to this organism.
Only part of this genome's gene assignments is listed here.
Class: Metabolism > Xenobiotics biodegradation and metabolism

[Reactions]
Chloroacetaldehyde => Chloroacetic acid. Chloroacetaldehyde + NAD+ + H2O <=> Chloroacetic acid + NADH + H+ (R05286, EC 1.2.1.3). Catalysed by aldehyde dehydrogenase (NAD+): FJR70_05010, dhaS (FJR70_10665), FJR70_28700.
Chloroacetic acid => Glycolate. Chloroacetic acid + H2O <=> Glycolate + Hydrochloric acid (R05287, EC 3.8.1.2). Catalysed by 2-haloacid dehalogenase: FJR70_02615, FJR70_21185.
trans-3-Chloro-2-propene-1-ol => trans-3-Chloroallyl aldehyde. trans-3-Chloro-2-propene-1-ol + NAD+ <=> trans-3-Chloroallyl aldehyde + NADH + H+ (R05233, EC 1.1.1.1). Catalysed by S-(hydroxymethyl)glutathione dehydrogenase / alcohol dehydrogenase: FJR70_03670; acetaldehyde dehydrogenase / alcohol dehydrogenase: adhE (FJR70_15645); alcohol dehydrogenase, propanol-preferring: adhP (FJR70_08295).
trans-3-Chloroallyl aldehyde => trans-3-Chloroacrylic acid. trans-3-Chloroallyl aldehyde + H2O <=> trans-3-Chloroacrylic acid + 2 H+ (R05237, EC 1.2.1.3). Catalysed by aldehyde dehydrogenase (NAD+): FJR70_05010, dhaS, FJR70_28700.
cis-3-Chloro-2-propene-1-ol => cis-3-Chloroallyl aldehyde. cis-3-Chloro-2-propene-1-ol + NAD+ <=> cis-3-Chloroallyl aldehyde + NADH + H+ (R05234, EC 1.1.1.1). Catalysed by S-(hydroxymethyl)glutathione dehydrogenase / alcohol dehydrogenase: FJR70_03670; acetaldehyde dehydrogenase / alcohol dehydrogenase: adhE; alcohol dehydrogenase, propanol-preferring: adhP.
cis-3-Chloroallyl aldehyde => cis-3-Chloroacrylic acid. cis-3-Chloroallyl aldehyde + H2O <=> cis-3-Chloroacrylic acid + 2 H+ (R05238, EC 1.2.1.3). Catalysed by aldehyde dehydrogenase (NAD+): FJR70_05010, dhaS, FJR70_28700.
